Glycerol degradation via glycerol kinase pathway in Galbibacter marinus

Class: Polyol metabolism. Proteins placed by automatic annotation (unreviewed entries).

Sub-pathway: sn-glycerol 3-phosphate from glycerol
Step 1 of 1: glycerol kinase (EC 2.7.1.30). Genes: glpK (I215_13532, K2NZH4)
  glycerol + ATP = sn-glycerol 3-phosphate + ADP + H(+) [RHEA:21644]
